N(7)-methylguanine-tRNA biosynthesis in Arthrobacter bussei

Class: tRNA modification. Proteins placed by automatic annotation (unreviewed entries).

Member: tRNA (guanine(46)-N(7))-methyltransferase (EC 2.1.1.33). Genes: trmB (FNH21_05365, A0A7X1TN17)
  guanosine(46) in tRNA + S-adenosyl-L-methionine = N(7)-methylguanosine(46) in tRNA + S-adenosyl-L-homocysteine [RHEA:42708]
